D-alanine biosynthesis in Roseicyclus persicicus

Class: Amino-acid biosynthesis. Proteins placed by automatic annotation (unreviewed entries).

Sub-pathway: D-alanine from L-alanine
Step 1 of 1: alanine racemase (EC 5.1.1.1). Genes: alr (HCU73_14890, A0A7X6K047)
  L-alanine = D-alanine [RHEA:20249]
